# Rapgef2
Organism: Mus musculus (translated from human by orthology)
Evidence: text mining, prediction, high-throughput screens or automatic expansion of pathway diagrams; not curated as such by hand
Identifier: Q8CHG7
Protein name: Rap guanine nucleotide exchange factor 2

Text-mined or predicted regulation:
Phosphorylation at Ser1123 by Anxa1 [REACH; PMID 25189171]